L-arabinose degradation via L-ribulose in Hymenobacter ginkgonis

Class: Carbohydrate degradation. Proteins placed by automatic annotation (unreviewed entries).

Sub-pathway: D-xylulose 5-phosphate from L-arabinose (bacterial route)
Step 1 of 3: L-arabinose isomerase (EC 5.3.1.4). Genes: araA (GO988_06735, A0A7K1TC80)
  beta-L-arabinopyranose = L-ribulose [RHEA:14821]
Step 2 of 3: ribulokinase (EC 2.7.1.16). Genes: GO988_06745 (A0A7K1TC82)
  L-ribulose + ATP = L-ribulose 5-phosphate + ADP + H(+) [RHEA:22072]
